Organism: Acidovorax carolinensis NA2, genome GCF_002157165.1 (Betaproteobacteria); 8 of 10 orthologous groups of one pathway present.

- ThrA, Homoserine dehydrogenase (COG0460; EC 1.1.1.3): CBP33_RS13600 (WP_086913011.1, 444 aa)
- MetC, Cystathionine gamma-synthase (COG0626; EC 2.5.1.48): CBP33_RS10440 (WP_204246648.1, 412 aa)
- MET2, Homoserine O-acetyltransferase (COG2021; EC 2.3.1.31): CBP33_RS18545 (WP_086913816.1, 392 aa)
- MET17, O-acetylhomoserine sulfhydrylase (COG2873; EC 2.5.1.49): CBP33_RS08865 (WP_086912227.1, 427 aa), CBP33_RS09210 (WP_086912286.1, 413 aa), CBP33_RS12635 (WP_086912854.1, 436 aa), CBP33_RS16415 (WP_086914214.1, 440 aa)
- MetE, Methionine synthase II (cobalamin-independent) (COG0620; EC 2.1.1.14): CBP33_RS18925 (WP_236749287.1, 370 aa)
- MetH1, Methionine synthase I (cobalamin-dependent), methyltransferase domain (COG0646; EC 2.1.1.13): CBP33_RS00510 (WP_086910932.1, 357 aa)
- MetH2, Methionine synthase I, cobalamin-binding domain (COG1410; EC 2.1.1.13): CBP33_RS00745 (WP_086910971.1, 912 aa)
- MetK, S-adenosylmethionine synthetase (COG0192; EC 2.5.1.6): CBP33_RS15455 (WP_086913320.1, 393 aa)
Not found in this genome: MetA (COG1897), MetK2 (COG1812)

Pathway or system: Methionine biosynthesis.
